Pathway: Mismatch repair - Neisseria lisongii
KEGG pathway nls03430
Organism: Neisseria lisongii (Prokaryotes > Bacteria > Betaproteobacteria > Neisseria)
Projected from a reference pathway through KEGG orthologs, so not all of it need apply to this organism.
Class: Genetic Information Processing > Replication and repair

DNA mismatch repair (MMR) is a highly conserved biological pathway that plays a key role in maintaining genomic stability. MMR corrects DNA mismatches generated during DNA replication, thereby preventing mutations from becoming permanent in dividing cells. MMR also suppresses homologous recombination and was recently shown to play a role in DNA damage signaling. Defects in MMR are associated with genome-wide instability, predisposition to certain types of cancer including HNPCC, resistance to certain chemotherapeutic agents, and abnormalities in meiosis and sterility in mammalian systems. The Escherichia coli MMR pathway has been extensively studied and is well characterized. In E. coli, the mismatch-activated MutS-MutL-ATP complex licenses MutH to incise the nearest unmethylated GATC sequence. UvrD and an exonuclease generate a gap. This gap is filled by pol III and DNA ligase. The GATC sites are then methylated by Dam. Several human MMR proteins have been identified based on their homology to E. coli MMR proteins. These include human homologs of MutS and MutL. Although E. coli MutS and MutL proteins are homodimers, human MutS and MutL homologs are heterodimers. The role of hemimethylated dGATC sites as a signal for strand discrimination is not conserved from E. coli to human. Human MMR is presumed to be nick-directed in vivo, and is thought to discriminate daughter and template strands using a strand-specific nick.

Genes:
* mutS (PJU73_08255): DNA mismatch repair protein MutS [K03555]
* mutL (PJU73_04425): DNA mismatch repair endonuclease MutL [K03572]
* PJU73_06585: UvrD-helicase domain-containing protein [K03657; EC 5.6.2.4]
* xseA (PJU73_02085): exodeoxyribonuclease VII large subunit [K03601; EC 3.1.11.6]
* PJU73_07895: exodeoxyribonuclease VII small subunit [K03602; EC 3.1.11.6]
* recJ (PJU73_02790): single-stranded-DNA-specific exonuclease RecJ [K07462; EC 3.1.-.-]
* PJU73_04775: single-stranded DNA-binding protein [K03111]
* dnaE (PJU73_00455): DNA polymerase III subunit alpha [K02337; EC 2.7.7.7]
* dnaN (PJU73_00010): DNA polymerase III subunit beta [K02338; EC 2.7.7.7]
* dnaX (PJU73_04660): DNA polymerase III subunit gamma/tau [K02343; EC 2.7.7.7]
* holA (PJU73_05740): DNA polymerase III subunit delta [K02340; EC 2.7.7.7]
* PJU73_02800: DNA polymerase III subunit delta' [K02341; EC 2.7.7.7]
* PJU73_05965: exonuclease domain-containing protein [K02342; EC 2.7.7.7]
* dnaQ (PJU73_03640): DNA polymerase III subunit epsilon [K02342; EC 2.7.7.7]
* PJU73_05055: DNA polymerase III subunit chi [K02339; EC 2.7.7.7]
* ligA (PJU73_02090): NAD-dependent DNA ligase LigA [K01972; EC 6.5.1.2]
